Organism: Mus musculus (translated from human by orthology)

Regulation collected from pathway and interaction resources:
Gucy2e (Retinal guanylyl cyclase 1) acts on [this gene product] [HPRD, PhosphoPoint; PMID 9698373]
Hsf1 (Heat shock factor protein 1) represses transcription of [this gene product] [TRRUST, DoRothEA confidence D; PMID 22129966]

Target: Guca2b
Identifier: O09051
Protein name: Guanylate cyclase activator 2B